Coenzyme A biosynthesis in Devosia riboflavina

Class: Cofactor biosynthesis. Proteins placed by automatic annotation (unreviewed entries).

Sub-pathway: CoA from (R)-pantothenate
Step 1 of 5: pantothenate kinase (EC 2.7.1.33). Genes: coaX (JP75_19020, A0A087LYJ4), coaA (JP75_16130, A0A087LZS1), coaX (JP75_12090, A0A087M2G9)
  (R)-pantothenate + ATP = (R)-4'-phosphopantothenate + ADP + H(+) [RHEA:16373]
Step 3 of 5: phosphopantothenoylcysteine decarboxylase (EC 4.1.1.36); phosphopantothenate--cysteine ligase (CTP) (EC 6.3.2.5). Genes: coaBC (JP75_19015, A0A087LYJ3), coaBC (JP75_12085, A0A087M2G8)
  N-[(R)-4-phosphopantothenoyl]-L-cysteine + H(+) = (R)-4'-phosphopantetheine + CO2 [RHEA:16793]
  (R)-4'-phosphopantothenate + L-cysteine + CTP = N-[(R)-4-phosphopantothenoyl]-L-cysteine + CMP + diphosphate + H(+) [RHEA:19397]
Step 4 of 5: pantetheine-phosphate adenylyltransferase (EC 2.7.7.3). Genes: coaD (JP75_12300, A0A087M1M3)
  (R)-4'-phosphopantetheine + ATP + H(+) = 3'-dephospho-CoA + diphosphate [RHEA:19801]
Step 5 of 5: dephospho-CoA kinase (EC 2.7.1.24). Genes: coaE (JP75_16220, A0A087LZT7)
  3'-dephospho-CoA + ATP = ADP + CoA + H(+) [RHEA:18245]
